One subsystem of AGORA2 Colibacter massiliensis DSM 103304, a genome-scale metabolic model of Colibacter massiliensis DSM 103304, version 2.01: 24 reactions and 17 genes.

- ATP + Cobinamide + proton <=> Adenosyl cobinamide + triphosphate(5-) in the cytosol. Cobinamide adenyltransferase (EC 2.5.1.17), encoded by BQ2674_RS00730.
- Adenosyl cobinamide + ATP => Adenosyl cobinamide phosphate + ADP + proton in the cytosol. Adenosyl cobinamide kinase (EC 2.7.1.156), encoded by BQ2674_RS06065.
- Adenosyl cobinamide phosphate + GTP + proton => Adenosine-GDP-cobinamide + Diphosphate in the cytosol. Adenosyl cobinamide phosphate guanyltransferase (EC 2.7.1.156), encoded by BQ2674_RS06065.
- Adenosine-GDP-cobinamide + N1-(alpha-D-ribosyl)-5,6-dimethylbenzimidazole => Adenosylcobalamin + GMP + proton in the cytosol. Adenosylcobalamin 5-phosphate synthase (EC 3.1.3.73), encoded by BQ2674_RS06060.
- ATP + Cob(I)alamin + proton <=> Adenosylcobalamin + triphosphate(5-) in the cytosol. cob(I)alamin adenosyltransferase (EC 2.5.1.17), encoded by BQ2674_RS00730.
- Adenosyl cobinamide + GTP => Adenosyl cobinamide phosphate + GDP + proton in the cytosol. Adenosyl cobinamide kinase (GTP) (EC 2.7.1.156), encoded by BQ2674_RS06065.
- 2 Cob(I)alamin + proton + Nicotinamide adenine dinucleotide <=> 2 Cob(II)alamin + Nicotinamide adenine dinucleotide - reduced in the cytosol. NADH cobIIalamin oxidoreductase (EC 1.16.1.4), encoded by BQ2674_RS07365.
- S-Adenosyl-L-methionine + Cobalt-precorrin-7 => S-Adenosyl-L-homocysteine + cobalt-precorrin 8 + proton in the cytosol. Precorrin-7 methyltransferase, encoded by BQ2674_RS04050.
- cobalt-precorrin 8 <=> Cobyrinate in the cytosol. precorrin-8X methylmutase (EC 5.4.1.2), encoded by BQ2674_RS04040.
- 2 ATP + Cobyrinate + 2 L-glutamine + Water => 2 ADP + Cob(II)yrinate a,c diamide + 2 L-glutamate + proton + Diphosphate in the cytosol. Cob(II)yrinate a,c-diamide synthase (glutamine-hydrolysing) (EC 6.3.1.-), encoded by BQ2674_RS04045.
- ATP + Cob(I)yrinate a,c diamide + proton => Adenosyl cobyrinate diamide + triphosphate(5-) in the cytosol. cob(I)yrinic acid a,c-diamide adenosyltransferase (EC 2.5.1.17), encoded by BQ2674_RS00730.
- Adenosyl cobyrinate diamide + 4 ATP + 4 L-glutamine + 4 Water => adenosyl-cobyric acid + 4 ADP + 4 L-glutamate + 4 proton + 4 hydrogenphosphate in the cytosol. adenosylcobyric acid synthase (glutamine-hydrolysing) (EC 6.3.5.10), encoded by BQ2674_RS03820.
- adenosyl-cobyric acid + 1-Aminopropan-2-ol + ATP => Adenosyl cobinamide + ADP + proton + hydrogenphosphate in the cytosol. adenosylcobinamide-phosphate synthase (EC 6.3.1.10), encoded by BQ2674_RS03815.
- adenosyl-cobyric acid + D-1-Aminopropan-2-ol O-phosphate + ATP => Adenosyl cobinamide phosphate + ADP + proton + hydrogenphosphate in the cytosol. adenosylcobinamide-phosphate synthase (EC 6.3.1.10), encoded by BQ2674_RS03815.
- N1-(5-Phospho-alpha-D-ribosyl)-5,6-dimethylbenzimidazole + Water => hydrogenphosphate + N1-(alpha-D-ribosyl)-5,6-dimethylbenzimidazole in the cytosol. alpha-ribazole 5-phosphate phosphatase (EC 3.1.3.-), no gene assigned.
- Co2+ + sirohydrochlorin => cobalt-precorrin 2 + proton in the cytosol. sirohydrochlorin cobaltochelatase, irreversible (EC 4.99.1.3), encoded by BQ2674_RS04085.
- S-Adenosyl-L-methionine + cobalt-precorrin 2 => S-Adenosyl-L-homocysteine + cobalt-precorrin 3 + proton in the cytosol. precorrin-2 C20-methyltransferase (EC 2.1.1.130), encoded by BQ2674_RS04075.
- S-Adenosyl-L-methionine + cobalt-precorrin 3 => S-Adenosyl-L-homocysteine + cobalt-precorrin 4 in the cytosol. precorrin-3B C17-methyltransferase (EC 2.1.1.131), encoded by BQ2674_RS04060.
- S-Adenosyl-L-methionine + cobalt-precorrin 4 => S-Adenosyl-L-homocysteine + cobalt-precorrin 5 + proton in the cytosol. precorrin-4 C11-methyltransferase (EC 2.1.1.133), encoded by BQ2674_RS04070.
- cobalt-precorrin 5 + Water => Acetaldehyde + Cobalt-precorrin-5b + proton in the cytosol. Precorrin-5 C1-methyltransferase, step 1, encoded by BQ2674_RS04065.
- S-Adenosyl-L-methionine + Cobalt-precorrin-5b => S-Adenosyl-L-homocysteine + cobalt-precorrin 6 in the cytosol. Precorrin-5 C1-methyltransferase, step 2, encoded by BQ2674_RS04080.
- cobalt-precorrin 6 + proton + Nicotinamide adenine dinucleotide phosphate - reduced => cobalt-dihydro-precorrin 6 + Nicotinamide adenine dinucleotide phosphate in the cytosol. precorrin-6A reductase (EC 1.3.1.54), encoded by BQ2674_RS04055.
- 2 S-Adenosyl-L-methionine + cobalt-dihydro-precorrin 6 => 2 S-Adenosyl-L-homocysteine + Carbon dioxide + cobalt-precorrin 8 + proton in the cytosol. precorrin-6Y C5,15-methyltransferase (decarboxylating) (EC 2.1.1.132), encoded by BQ2674_RS04050.
- proton + L-Threonine O-3-phosphate => D-1-Aminopropan-2-ol O-phosphate + Carbon dioxide in the cytosol. threonine-phosphate decarboxylase (EC 4.1.1.81), encoded by BQ2674_RS03805.

Subsystem: Vitamin B12 metabolism